Organism: Phototrophicus methaneseepsis ZRK33, genome GCF_015500095.1 (Chloroflexota); 6 of 6 orthologous groups of one pathway present.

- GdhA, Glutamate dehydrogenase (COG0334; EC 1.4.1.2;EC 1.4.1.4): G4Y79_RS19245 (WP_228845311.1, 425 aa)
  L-glutamate + NAD(+) + H2O = 2-oxoglutarate + NH4(+) + NADH + H(+); L-glutamate + NADP(+) + H2O = 2-oxoglutarate + NH4(+) + NADPH + H(+)
- GlnA, Glutamine synthetase (COG0174; EC 6.3.1.2): G4Y79_RS00175 (WP_195170896.1, 481 aa), G4Y79_RS13830 (WP_228845242.1, 444 aa)
  L-glutamate + NH4(+) + ATP = L-glutamine + ADP + phosphate + H(+)
- GltB1, Glutamate synthase domain 1 (COG0067; EC 1.4.1.13): G4Y79_RS13525 (WP_195168807.1, 1577 aa)
  2 L-glutamate + NADP(+) = L-glutamine + 2-oxoglutarate + NADPH + H(+)
- GltB2, Glutamate synthase domain 2 (COG0069; EC 1.4.1.13): G4Y79_RS13525 (WP_195168807.1, 1577 aa)
  2 L-glutamate + NADP(+) = L-glutamine + 2-oxoglutarate + NADPH + H(+)
- GltB3, Glutamate synthase domain 3 (COG0070; EC 1.4.1.13): G4Y79_RS13525 (WP_195168807.1, 1577 aa)
  2 L-glutamate + NADP(+) = L-glutamine + 2-oxoglutarate + NADPH + H(+)
- GltD, NADPH-dependent glutamate synthase small chain (COG0493; EC 1.4.1.13): G4Y79_RS22285 (WP_195170449.1, 472 aa)
  2 L-glutamate + NADP(+) = L-glutamine + 2-oxoglutarate + NADPH + H(+)

Pathway or system: Glutamine biosynthesis.
